Glycolysis / Gluconeogenesis in Lactobacillus paracollinoides TMW 1 1994
Subsystem of EMBL GEMs Lactobacillus paracollinoides TMW 1 1994, a genome-scale metabolic model of Lactobacillus paracollinoides TMW 1 1994. It holds 16 reactions and 24 genes.
The model file names no subsystems; reactions are grouped by the subsystem or pathway that their identifiers have in BiGG, VMH, KEGG or MetaCyc, so a group may be only a fragment of its pathway.

1. Alcohol dehydrogenase (ethanol, NADP), EC 1.1.1.1, 1.1.1.184, 1.1.1.2
   Ethanol + NADP+ <-> Acetaldehyde + H+ + NADPH  (cytosol)
   Genes: WP_065912005.1 or WP_082615681.1

2. Enolase, EC 4.2.1.11
   D-Glycerate 2-phosphate <-> H2O + Phosphoenolpyruvate  (cytosol)
   Genes: WP_065911777.1 or WP_065928638.1

3. Pyruvate kinase, EC 2.7.1.40
   ADP + H+ + Phosphoenolpyruvate -> ATP + Pyruvate  (cytosol)
   Genes: WP_065912057.1

4. L-lactate dehydrogenase, EC 1.1.1.27
   L-Lactate + NAD+ <-> H+ + NADH + Pyruvate  (cytosol)
   Genes: WP_054711194.1 or WP_065911430.1

5. Pyruvate dehydrogenase, EC 2.3.1.12
   CoA + NAD+ + Pyruvate -> Acetyl-CoA + CO2 + NADH  (cytosol)
   Genes: (WP_054707823.1 and WP_065911877.1 and WP_065911879.1) or (WP_054707823.1 and WP_054707826.1 and WP_065911877.1 and WP_065911879.1)

6. Glycine-cleavage complex, EC 1.8.1.4
   NAD+ + Dihydrolipolprotein -> H+ + NADH + Lipoylprotein  (cytosol)
   Genes: WP_065911879.1

7. Phosphoglycerate mutase, EC 5.4.2.12
   D-Glycerate 2-phosphate <-> 3-Phospho-D-glycerate  (cytosol)
   Genes: WP_054711757.1 or WP_056987255.1 or WP_056987901.1 or WP_065901235.1

8. Phosphoglycerate kinase, EC 2.7.2.3
   3-Phospho-D-glycerate + ATP <-> 3-Phospho-D-glyceroyl phosphate + ADP  (cytosol)
   Genes: WP_056987130.1

9. Glyceraldehyde-3-phosphate dehydrogenase, EC 1.2.1.59
   Glyceraldehyde 3-phosphate + NAD+ + Phosphate <-> 3-Phospho-D-glyceroyl phosphate + H+ + NADH  (cytosol)
   Genes: WP_065911775.1

10. Triose-phosphate isomerase, EC 5.3.1.1
   Dihydroxyacetone phosphate <-> Glyceraldehyde 3-phosphate  (cytosol)
   Genes: WP_056987130.1 or WP_065902804.1

11. Glucose-6-phosphate phosphatase, EC 3.1.3.9
   D-Glucose 6-phosphate + H2O -> D-Glucose + Phosphate  (cytosol)
   Genes: WP_083224324.1

12. Hexokinase (D-glucose:ATP), EC 2.7.1.2
   ATP + D-Glucose -> ADP + D-Glucose 6-phosphate + H+  (cytosol)
   Genes: WP_065912189.1 or WP_065928410.1 or WP_065928624.1

13. Glucose-6-phosphate isomerase, EC 5.3.1.9
   D-Glucose 6-phosphate <-> D-Fructose 6-phosphate  (cytosol)
   Genes: WP_065902847.1

14. Glycogen phosphorylase
   Glycogen + Phosphate -> D-Glucose 1-phosphate  (cytosol)

15. Glucose-1-phosphate adenylyltransferase, EC 2.7.7.27
   ATP + D-Glucose 1-phosphate + H+ -> ADPglucose + Diphosphate  (cytosol)
   Genes: WP_056987840.1

16. Glycogen synthase (ADPGlc), EC 2.4.1.21
   ADPglucose -> ADP + Glycogen + H+  (cytosol)